AMP biosynthesis via salvage pathway in Marinobacterium lutimaris

Class: Purine metabolism. Proteins placed by automatic annotation (unreviewed entries).

Sub-pathway: AMP from ADP
Step 1 of 1: adenylate kinase (EC 2.7.4.3). Genes: adk (SAMN05444390_103526, A0A1H6CIL2)
  AMP + ATP = 2 ADP [RHEA:12973]

Sub-pathway: AMP from adenine
Step 1 of 1: adenine phosphoribosyltransferase (EC 2.4.2.7). Genes: apt (SAMN05444390_101406, A0A1H5UJF8)
  AMP + diphosphate = 5-phospho-alpha-D-ribose 1-diphosphate + adenine [RHEA:16609]
